A KEGG organism pathway
Organism: Saccharobesus litoralis (Prokaryotes > Bacteria > other Gammaproteobacteria > Saccharobesus)
Genes are placed on KEGG's reference pathway by orthology. The organism may not use every step.

Reactions:
  2-Hydroxy-2,4-pentadienoate => 4-Hydroxy-2-oxopentanoate. 2-Hydroxy-2,4-pentadienoate + H2O <=> 4-Hydroxy-2-oxopentanoate (R02601, EC 4.2.1.80). Catalysed by 2-keto-4-pentenoate hydratase: C2869_01815, C2869_00530.
  2-Hydroxymuconate <=> gamma-Oxalocrotonate (R03966, EC 5.3.2.6). Catalysed by 4-oxalocrotonate tautomerase: C2869_09210, C2869_05330.

This pathway is Dioxin degradation - Saccharobesus litoralis.
KEGG pathway cate00621
Class: Metabolism > Xenobiotics biodegradation and metabolism

Dioxins and dioxin-like compounds, including PCDDs, PCDFs and PCBs, are persistent organic pollutants (POPs) that are resistant to environmental degradation. However, POPs can be degraded by certain microorganisms with acquisition of a novel set of enzymes, such as biphenyl degradation by Paraburkholderia xenovorans LB400 involving four novel enzymes encoded in operon-like structures. DDT, another POP, and carbazol are also known to be degraded in similar pathways.
